AGORA2 Acinetobacter junii CIP 64 5: Flavonoid, isoflavonoid, and polyphenol metabolism
Organism: Acinetobacter junii CIP 64 5
24 reactions and 24 genes.

1. S-Adenosyl-L-methionine:zymosterol C-methyltransferase (AMZMT)
   S-Adenosyl-L-methionine + zymosterol <-> S-Adenosyl-L-homocysteine + Fecosterol + H+  (cytosol)
   Genes: WP_004958886.1 or F948_RS01440

2. S-Adenosyl-L-methionine: Cycloartenol Methyltransferase (CARTNLMT)
   S-Adenosyl-L-methionine + Cycloartenol <-> 24-Methylenecycloartanol + S-Adenosyl-L-homocysteine + H+  (cytosol)
   Genes: WP_004958886.1 or F948_RS01440

3. S-Adenosyl-L-methionine:cytochrome-c-L-lysine N6-methyltransferase (CCLYSMT)
   Protein N6,N6-dimethyl-L-lysine + S-Adenosyl-L-methionine <-> Protein N6,N6,N6-trimethyl-L-lysine + S-Adenosyl-L-homocysteine  (cytosol)
   Genes: F948_RS15150

4. S-Adenosyl-L-methionine:calmodulin-L-lysine N6-methyltransferase (CLYSMT)
   S-Adenosyl-L-methionine + Calmodulin L-lysine <-> S-Adenosyl-L-homocysteine + Calmodulin N6-methyl-L-lysine + H+  (cytosol)
   Genes: F948_RS15150

5. S-adenosyl-L-methionine:16-methoxy-2,3-dihydro-3-hydroxytabersonine N-methyltransferase (MDHHTMT)
   16-Methoxy-2,3-dihydro-3-hydroxytabersonine + S-Adenosyl-L-methionine <-> S-Adenosyl-L-homocysteine + Deacetoxyvindoline + H+  (cytosol)
   Genes: F948_RS05075 or panB

6. malonyl-CoA:4-coumaroyl-CoA malonyltransferase (cyclizing, reducing) (CCOALT)
   4-coumaroyl-CoA(4-) + 4 H+ + 3 Malonyl-CoA + NADPH <-> 3 CO2 + 4 CoA + H2O + Isoliquiritigenin + NADP+  (cytosol)
   Genes: WP_004961969.1

7. Deoxylimonate A-ring-lactonohydrolase (DOLH)
   Deoxylimonate + H2O <-> Deoxylimononic acid D-ring-lactone + H+  (cytosol)
   Genes: F948_RS08830 or F948_RS08030 or F948_RS06150 or F948_RS09310 or H2677_RS02400

8. Malonyl-CoA:flavonol-3-O-beta-D-glucoside malonyltransferase (FBGMT)
   Flavonol 3-O-D-glucoside + Malonyl-CoA <-> CoA + Flavonol 3-O-(6-O-malonyl-beta-D-glucoside)  (cytosol)
   Genes: WP_004909906.1

9. malonyl-CoA:flavonol-3-O-beta-D-glucoside 6-O-malonyltransferase (FBGOMT)
   Isotrifoliin + Malonyl-CoA <-> CoA + Quercetin 3-O-malonylglucoside  (cytosol)
   Genes: WP_004909906.1

10. hydroxycinnamoyl-CoA:anthocyanidin 3,5-diglucoside 5-O-glucoside-6-O-hydroxycinnamoyltransferase (HCCOAHCLT)
   Caffeoyl-CoA + Pelargonidin 3,5-di-beta-D-glucoside <-> CoA + H+ + Pelargonidin 3-glucoside 5-caffeoylglucoside  (cytosol)
   Genes: F948_RS14235

11. hydroxycinnamoyl-CoA:anthocyanidin 3,5-diglucoside 5-O-glucoside-6-O-hydroxycinnamoyltransferase (HCCOAHCMLT)
   Caffeoyl-CoA + Delphinidin 3,5-diglucoside <-> CoA + Delphinidin 3-glucoside 5-caffoyl-glucoside + H+  (cytosol)
   Genes: F948_RS14235

12. hydroxycinnamoyl-CoA:anthocyanidin 3,5-diglucoside 5-O-glucoside-6-O-hydroxycinnamoyltransferase (HCCOAHCT)
   4-coumaroyl-CoA(4-) + Pelargonidin 3,5-di-beta-D-glucoside <-> Pelargonidin 3-O-beta-D-glucoside 5-O-(6-coumaroyl-beta-D-glucoside) + CoA  (cytosol)
   Genes: F948_RS14235

13. hydroxycinnamoyl-CoA:anthocyanidin 3,5-diglucoside 5-O-glucoside-6-O-hydroxycinnamoyltransferase (HCLCOAHCT)
   4-coumaroyl-CoA(4-) + Delphinidin 3,5-diglucoside <-> Delphinidin 3-O-beta-D-glucoside 5-O-(6-coumaroyl-beta-D-glucoside) + CoA  (cytosol)
   Genes: F948_RS14235

14. hydroxycinnamoyl-CoA:anthocyanidin 3,5-diglucoside 5-O-glucoside-6-O-hydroxycinnamoyltransferase (HCMLCOAHCLT)
   Caffeoyl-CoA + Cyanin <-> Cyanidin 3-glucoside 5-caffeoylglucoside + CoA + H+  (cytosol)
   Genes: F948_RS14235

15. hydroxycinnamoyl-CoA:anthocyanidin 3,5-diglucoside 5-O-glucoside-6-O-hydroxycinnamoyltransferase (HCMLCOAHCT)
   4-coumaroyl-CoA(4-) + Cyanin <-> Cyanidin 3-O-beta-D-glucoside 5-O-(6-coumaroyl-beta-D-glucoside) + CoA  (cytosol)
   Genes: F948_RS14235

16. Kievitone-hydrate hydro-lyase (KVTNHHL)
   Kievitone hydrate <-> H2O + Kievitone  (cytosol)
   Genes: F948_RS07885

17. Malonyl-CoA:anthranilate N-malonyltransferase (MCOAMT)
   anthranilate + Malonyl-CoA <-> CoA + N-Malonylanthranilate  (cytosol)
   Genes: F948_RS02805 or dapD

18. 4-Methylcatechol:oxygen 1,2-oxidoreductase(decyclizing) (MCOOR)
   4-Methylcatechol + O2 <-> 3-Methyl-cis,cis-muconate + 2 H+  (cytosol)
   Genes: F948_RS06965 or WP_004961950.1

19. (R)-mandelate:NAD+ 2-oxidoreductase (MNDLTOR)
   NAD+ + (R)-Mandelate <-> Benzoylformate + H+ + NADH  (cytosol)
   Genes: asd or F948_RS01295

20. RCH2NH2:oxygen oxidoreductase(deaminating)(flavin-containing) (OOR)
   H2O + H+ + O2 + RCH2NH2 -> Aldehyde + Hydrogen peroxide + Ammonium  (cytosol)
   Genes: WP_026057365.1

21. (R)-(+)-Citronellal:NAD+ Oxidoreductase (RCTRNLOR)
   H2O + NAD+ + (R)-(+)-Citronellal <-> Citronellate + 2 H+ + NADH  (cytosol)
   Genes: F948_RS01295 or asd

22. (S)-(-)-Citronellal:NAD+ Oxidoreductase (SCTRNLOR)
   H2O + NAD+ + (S)-3,7-Dimethyloct-6-enal <-> Citronellate + 2 H+ + NADH  (cytosol)
   Genes: F948_RS01295 or asd

23. thiomorpholine-3-carboxylate:NADP+ 5,6-oxidoreductase (TMCOR)
   NADP+ + Thiomorpholine 3-carboxylate <-> 3,4-Dehydrothiomorpholine-3-carboxylate + H+ + NADPH  (cytosol)
   Genes: WP_004908422.1 or F948_RS13730 or WP_004964895.1

24. thiomorpholine-3-carboxylate:NAD+ 5,6-oxidoreductase (TMRPNCOR)
   NAD+ + Thiomorpholine 3-carboxylate <-> 3,4-Dehydrothiomorpholine-3-carboxylate + H+ + NADH  (cytosol)
   Genes: F948_RS13730 or WP_004908422.1 or WP_004964895.1